Pathway: Pyrimidine metabolism - Aeromonas rivipollensis
KEGG pathway arv00240
Organism: Aeromonas rivipollensis (Prokaryotes > Bacteria > other Gammaproteobacteria > Aeromonas)
The steps and any description are KEGG's general ones. This genome's genes are matched to them by orthology.
Class: Metabolism > Nucleotide metabolism

## De novo pyrimidine biosynthesis, glutamine (+ PRPP) => UMP (module M00051, complete in this genome)
Step 1: L-Glutamine => Carbamoyl phosphate. 2 ATP + L-Glutamine + HCO3- + H2O <=> 2 ADP + Orthophosphate + L-Glutamate + Carbamoyl phosphate (R00575, EC 6.3.5.5). Catalysed by carbamoyl-phosphate synthase large subunit: carB (C7N77_11910); carbamoyl-phosphate synthase small subunit: C7N77_11905.
Step 2: Carbamoyl phosphate => N-Carbamoyl-L-aspartate. Carbamoyl phosphate + L-Aspartate <=> Orthophosphate + N-Carbamoyl-L-aspartate (R01397, EC 2.1.3.2). Catalysed by aspartate carbamoyltransferase catalytic subunit: C7N77_05325; aspartate carbamoyltransferase regulatory subunit: C7N77_05320.
Step 3: N-Carbamoyl-L-aspartate <=> (S)-Dihydroorotate. (S)-Dihydroorotate + H2O <=> N-Carbamoyl-L-aspartate (R01993, EC 3.5.2.3). Catalysed by dihydroorotase: C7N77_16890, C7N77_06170.
Step 4: (S)-Dihydroorotate <=> Orotate. (S)-Dihydroorotate + Quinone <=> Orotate + Hydroquinone (R01868, EC 1.3.5.2). Catalysed by dihydroorotate dehydrogenase: C7N77_14080.
Step 5: Orotate + 5-Phospho-alpha-D-ribose 1-diphosphate <=> Orotidine 5'-phosphate. Orotidine 5'-phosphate + Diphosphate <=> Orotate + 5-Phospho-alpha-D-ribose 1-diphosphate (R01870, EC 2.4.2.10). Catalysed by orotate phosphoribosyltransferase: C7N77_04845.
Step 6: Orotidine 5'-phosphate => UMP. Orotidine 5'-phosphate <=> UMP + CO2 (R00965, EC 4.1.1.23). Catalysed by orotidine-5'-phosphate decarboxylase: C7N77_12990.

## Pyrimidine deoxyribonucleotide biosynthesis, UDP => dTTP (module M00938, complete in this genome)
Step 1: UDP => dUDP. dUDP + Thioredoxin disulfide + H2O <=> Thioredoxin + UDP (R02018, EC 1.17.4.1). Catalysed by ribonucleoside-diphosphate reductase alpha chain: C7N77_13835, C7N77_07905; ribonucleoside-diphosphate reductase beta chain: C7N77_13830.
Step 2: dUDP <=> dUTP. ATP + dUDP <=> ADP + dUTP (R02331, EC 2.7.4.6). Catalysed by nucleoside-diphosphate kinase: C7N77_12710.
Step 3: dUTP => dUMP. dUTP + H2O <=> dUMP + Diphosphate (R02100, EC 3.6.1.23). Catalysed by dUTP diphosphatase: C7N77_04765.
Step 4: dUMP => dTMP. dUMP + 5,10-Methylenetetrahydrofolate <=> Dihydrofolate + dTMP (R02101, EC 2.1.1.45). Catalysed by thymidylate synthase: C7N77_01145.
Step 5: dTMP => dTDP. ATP + dTMP <=> ADP + dTDP (R02094, EC 2.7.4.9). Catalysed by dTMP kinase: C7N77_14225.
Step 6: dTDP <=> dTTP. ATP + dTDP <=> ADP + dTTP (R02093, EC 2.7.4.6). Catalysed by nucleoside-diphosphate kinase: C7N77_12710.

## Pyrimidine ribonucleotide biosynthesis, UMP => UDP/UTP,CDP/CTP (module M00052, complete in this genome)
Step 1: UMP <=> UDP. ATP + UMP <=> ADP + UDP (R00158, EC 2.7.4.22). Catalysed by uridylate kinase: C7N77_09250.
Step 2: UDP <=> UTP. ATP + UDP <=> ADP + UTP (R00156, EC 2.7.4.6). Catalysed by nucleoside-diphosphate kinase: C7N77_12710.
Step 3: UTP => CTP. ATP + UTP + Ammonia <=> ADP + Orthophosphate + CTP (R00571, EC 6.3.4.2). Catalysed by CTP synthase: pyrG (C7N77_07485). Alternatively: ATP + UTP + L-Glutamine + H2O <=> ADP + Orthophosphate + CTP + L-Glutamate (R00573, EC 6.3.4.2). Catalysed by CTP synthase: pyrG.
Step 4: CTP <=> CDP. ATP + CDP <=> ADP + CTP (R00570, EC 2.7.4.6). Catalysed by nucleoside-diphosphate kinase: C7N77_12710.

## Deoxyribonucleotide biosynthesis, ADP/GDP/CDP/UDP => dATP/dGTP/dCTP/dUTP (module M00053, complete in this genome)
Step 1: ADP => dADP. dADP + Thioredoxin disulfide + H2O <=> Thioredoxin + ADP (R02017, EC 1.17.4.1). Catalysed by ribonucleoside-diphosphate reductase alpha chain: C7N77_13835, C7N77_07905; ribonucleoside-diphosphate reductase beta chain: C7N77_13830.
Step 2: dADP => dATP. ATP + dADP <=> ADP + dATP (R01137, EC 2.7.4.6). Catalysed by nucleoside-diphosphate kinase: C7N77_12710.
Step 3: New starting compound: GDP => dGDP. dGDP + Thioredoxin disulfide + H2O <=> GDP + Thioredoxin (R02019, EC 1.17.4.1). Catalysed by ribonucleoside-diphosphate reductase alpha chain: C7N77_13835, C7N77_07905; ribonucleoside-diphosphate reductase beta chain: C7N77_13830.
Step 4: dGDP => dGTP. ATP + dGDP <=> ADP + dGTP (R01857, EC 2.7.4.6). Catalysed by nucleoside-diphosphate kinase: C7N77_12710.
Step 5: New starting compound: CDP => dCDP. dCDP + Thioredoxin disulfide + H2O <=> Thioredoxin + CDP (R02024, EC 1.17.4.1). Catalysed by ribonucleoside-diphosphate reductase alpha chain: C7N77_13835, C7N77_07905; ribonucleoside-diphosphate reductase beta chain: C7N77_13830.
Step 6: dCDP <=> dCTP. ATP + dCDP <=> ADP + dCTP (R02326, EC 2.7.4.6). Catalysed by nucleoside-diphosphate kinase: C7N77_12710.
Step 7: New starting compound: UDP => dUDP. Reaction R02018 (C7N77_13835, C7N77_07905, C7N77_13830), as in step 1 of module M00938.
Step 8: dUDP <=> dUTP. Reaction R02331 (C7N77_12710), as in step 2 of module M00938.

## Further reactions
- (Z)-3-Ureidoacrylate peracid => (Z)-3-Peroxyaminoacrylate. (Z)-3-Ureidoacrylate peracid + H2O <=> (Z)-3-Peroxyaminoacrylate + Carbamate (R09947, EC 3.5.1.110). Catalysed by ureidoacrylate peracid hydrolase: C7N77_19560.
- 3-Oxopropanoate => 3-Hydroxypropanoate. 3-Hydroxypropanoate + NADP+ <=> 3-Oxopropanoate + NADPH + H+ (R09289, EC 1.1.1.-). Catalysed by 3-hydroxy acid dehydrogenase / malonic semialdehyde reductase: C7N77_02140.
- Uracil => UMP. UMP + Diphosphate <=> Uracil + 5-Phospho-alpha-D-ribose 1-diphosphate (R00966, EC 2.4.2.9). Catalysed by uracil phosphoribosyltransferase: C7N77_11325.
- UMP => Uridine. UMP + H2O <=> Uridine + Orthophosphate (R00963, EC 3.1.3.5, 3.1.3.-). Catalysed by 5'-nucleotidase: C7N77_19155, C7N77_15780; 5'-nucleotidase: C7N77_12375; 5'/3'-nucleotidase: C7N77_07515; pyrimidine 5'-nucleotidase: C7N77_13630; 5'-nucleotidase / UDP-sugar diphosphatase: ushA (C7N77_08505).
- Uridine => UMP. ATP + Uridine <=> ADP + UMP (R00964, EC 2.7.1.48). Catalysed by uridine kinase: C7N77_14320.
- Uracil <=> Pseudouridine 5'-phosphate. Uracil + D-Ribose 5-phosphate <=> Pseudouridine 5'-phosphate + H2O (R01055, EC 4.2.1.70). Catalysed by pseudouridylate synthase: C7N77_20230.
- UMP => Uracil. UMP + H2O <=> Uracil + D-Ribose 5-phosphate (R12955, EC 3.2.2.10). Catalysed by pyrimidine/purine-5'-nucleotide nucleosidase: C7N77_09140.
- Uridine => UMP. UTP + Uridine <=> UDP + UMP (R00967). Catalysed by uridine kinase: C7N77_14320.
- Uridine => UMP. GTP + Uridine <=> GDP + UMP (R00968, EC 2.7.1.48). Catalysed by uridine kinase: C7N77_14320.
- Uridine => UMP. ITP + Uridine <=> IDP + UMP (R00970). Catalysed by uridine kinase: C7N77_14320.
- Uridine => Uracil. Uridine + H2O <=> Uracil + D-Ribose (R01080, EC 3.2.2.3, 3.2.2.8). Catalysed by pyrimidine-specific ribonucleoside hydrolase: C7N77_18525.
- Uridine <=> Uracil. Uridine + Orthophosphate <=> Uracil + alpha-D-Ribose 1-phosphate (R01876, EC 2.4.2.2, 2.4.2.3). Catalysed by uridine phosphorylase: C7N77_18535; purine/pyrimidine-nucleoside phosphorylase: C7N77_14740.
- Uridine => UMP. dGTP + Uridine <=> dGDP + UMP (R01880). Catalysed by uridine kinase: C7N77_14320.
- Uridine => UMP. dTTP + Uridine <=> dTDP + UMP (R02097). Catalysed by uridine kinase: C7N77_14320.
- Uridine => UMP. dCTP + Uridine <=> dCDP + UMP (R02327). Catalysed by uridine kinase: C7N77_14320.
- Uridine => UMP. dUTP + Uridine <=> dUDP + UMP (R02332). Catalysed by uridine kinase: C7N77_14320.
- dUMP => dUDP. ATP + dUMP <=> ADP + dUDP (R02098, EC 2.7.4.9). Catalysed by dTMP kinase: C7N77_14225.
- dUMP => Deoxyuridine. dUMP + H2O <=> Deoxyuridine + Orthophosphate (R02102, EC 3.1.3.5, 3.1.3.89, 3.1.3.-). Catalysed by 5'-nucleotidase: C7N77_19155, C7N77_15780; 5'-nucleotidase: C7N77_12375; 5'/3'-nucleotidase: C7N77_07515; 5'-deoxynucleotidase: C7N77_15295; pyrimidine 5'-nucleotidase: C7N77_13630; 5'-nucleotidase / UDP-sugar diphosphatase: ushA.
- Deoxyuridine => dUMP. ATP + Deoxyuridine <=> ADP + dUMP (R02099, EC 2.7.1.21). Catalysed by thymidine kinase: C7N77_13035.
- Deoxyuridine <=> Uracil. Deoxyuridine + Orthophosphate <=> Uracil + 2-Deoxy-D-ribose 1-phosphate (R02484, EC 2.4.2.3, 2.4.2.4). Catalysed by uridine phosphorylase: C7N77_18535; thymidine phosphorylase: deoA (C7N77_01500).
- dTMP => Thymidine. dTMP + H2O <=> Thymidine + Orthophosphate (R01569, EC 3.1.3.5, 3.1.3.89, 3.1.3.-). Catalysed by 5'-nucleotidase: C7N77_19155, C7N77_15780; 5'-nucleotidase: C7N77_12375; 5'/3'-nucleotidase: C7N77_07515; 5'-deoxynucleotidase: C7N77_15295; pyrimidine 5'-nucleotidase: C7N77_13630; 5'-nucleotidase / UDP-sugar diphosphatase: ushA.
- Thymidine => dTMP. ATP + Thymidine <=> ADP + dTMP (R01567, EC 2.7.1.21). Catalysed by thymidine kinase: C7N77_13035.
- dTMP => Thymine. dTMP + H2O <=> Thymine + 2-Deoxy-D-ribose 1-phosphate (R12956, EC 3.2.2.10). Catalysed by pyrimidine/purine-5'-nucleotide nucleosidase: C7N77_09140.
- Thymidine <=> Thymine + 2-Deoxy-D-ribose 1-phosphate. Thymidine + Orthophosphate <=> Thymine + 2-Deoxy-D-ribose 1-phosphate (R01570, EC 2.4.2.2, 2.4.2.4). Catalysed by thymidine phosphorylase: deoA; purine/pyrimidine-nucleoside phosphorylase: C7N77_14740.
- dTTP => dTMP. dTTP + H2O <=> dTMP + Diphosphate (R11323, EC 3.6.1.9, 3.6.1.-). Catalysed by nucleoside triphosphate diphosphatase: C7N77_07480; nucleoside triphosphate pyrophosphatase: C7N77_02515.
- Ureidoacrylate => Aminoacrylate + Carbamate. Ureidoacrylate + H2O <=> Aminoacrylate + Carbamate (R09980, EC 3.5.1.110). Catalysed by ureidoacrylate peracid hydrolase: C7N77_19560.
- UTP => UMP. UTP + H2O <=> UMP + Diphosphate (R00662, EC 3.6.1.9, 3.6.1.-). Catalysed by nucleoside triphosphate diphosphatase: C7N77_07480; nucleoside triphosphate pyrophosphatase: C7N77_02515; UTP pyrophosphatase: C7N77_15790.
- UTP => dUTP. UTP + Formate <=> dUTP + CO2 + H2O (R11635, EC 1.1.98.6). Catalysed by ribonucleoside-triphosphate reductase (formate): C7N77_09500.
- CTP => CMP. CTP + H2O <=> CMP + Diphosphate (R00515, EC 3.6.1.9, 3.6.1.-). Catalysed by nucleoside triphosphate diphosphatase: C7N77_07480; nucleoside triphosphate pyrophosphatase: C7N77_02515.
- CMP => Cytosine. CMP + H2O <=> Cytosine + D-Ribose 5-phosphate (R00510, EC 3.2.2.10). Catalysed by pyrimidine/purine-5'-nucleotide nucleosidase: C7N77_09140.
- Cytosine => Uracil. Cytosine + H2O <=> Uracil + Ammonia (R00974, EC 3.5.4.1). Catalysed by cytosine/creatinine deaminase: C7N77_04355.
- Cytosine <=> Cytidine. Cytidine + Orthophosphate <=> Cytosine + alpha-D-Ribose 1-phosphate (R02296, EC 2.4.2.2). Catalysed by purine/pyrimidine-nucleoside phosphorylase: C7N77_14740.
- Cytidine => CMP. ATP + Cytidine <=> ADP + CMP (R00513, EC 2.7.1.48). Catalysed by uridine kinase: C7N77_14320.
- CMP => Cytidine. CMP + H2O <=> Cytidine + Orthophosphate (R00511, EC 3.1.3.5, 3.1.3.-). Catalysed by 5'-nucleotidase: C7N77_19155, C7N77_15780; 5'-nucleotidase: C7N77_12375; 5'/3'-nucleotidase: C7N77_07515; pyrimidine 5'-nucleotidase: C7N77_13630; 5'-nucleotidase / UDP-sugar diphosphatase: ushA.
- Cytidine => CMP. UTP + Cytidine <=> UDP + CMP (R00516). Catalysed by uridine kinase: C7N77_14320.
- CMP <=> CDP. ATP + CMP <=> ADP + CDP (R00512, EC 2.7.4.25). Catalysed by CMP/dCMP kinase: C7N77_12965.
- dCMP => Deoxycytidine. dCMP + H2O <=> Deoxycytidine + Orthophosphate (R01664, EC 3.1.3.5, 3.1.3.89, 3.1.3.-). Catalysed by 5'-nucleotidase: C7N77_19155, C7N77_15780; 5'-nucleotidase: C7N77_12375; 5'/3'-nucleotidase: C7N77_07515; 5'-deoxynucleotidase: C7N77_15295; pyrimidine 5'-nucleotidase: C7N77_13630; 5'-nucleotidase / UDP-sugar diphosphatase: ushA.
- dCMP <=> dCDP. ATP + dCMP <=> ADP + dCDP (R01665, EC 2.7.4.25). Catalysed by CMP/dCMP kinase: C7N77_12965.
- 2'-Deoxy-5-hydroxymethylcytidine-5'-diphosphate => 2'-Deoxy-5-hydroxymethylcytidine-5'-triphosphate. 2'-Deoxy-5-hydroxymethylcytidine-5'-diphosphate + ATP <=> 2'-Deoxy-5-hydroxymethylcytidine-5'-triphosphate + ADP (R00139, EC 2.7.4.6). Catalysed by nucleoside-diphosphate kinase: C7N77_12710.
- Deoxycytidine => Deoxyuridine. Deoxycytidine + H2O <=> Deoxyuridine + Ammonia (R02485, EC 3.5.4.5). Catalysed by cytidine deaminase: C7N77_15960.
- dCTP => dUTP. dCTP + H2O <=> dUTP + Ammonia (R02325, EC 3.5.4.13). Catalysed by dCTP deaminase: C7N77_14315.
- Cytidine => CMP. GTP + Cytidine <=> GDP + CMP (R00517, EC 2.7.1.48). Catalysed by uridine kinase: C7N77_14320.
- Cytidine => CMP. dATP + Cytidine <=> dADP + CMP (R01548). Catalysed by uridine kinase: C7N77_14320.
- Cytidine => Uridine. Cytidine + H2O <=> Uridine + Ammonia (R01878, EC 3.5.4.5). Catalysed by cytidine deaminase: C7N77_15960.
- Cytidine => CMP. dGTP + Cytidine <=> dGDP + CMP (R02091). Catalysed by uridine kinase: C7N77_14320.
- Cytidine => Cytosine. Cytidine + H2O <=> Cytosine + D-Ribose (R02137, EC 3.2.2.8). Catalysed by pyrimidine-specific ribonucleoside hydrolase: C7N77_18525.
- Cytidine => CMP. dCTP + Cytidine <=> dCDP + CMP (R02371). Catalysed by uridine kinase: C7N77_14320.
- Cytidine => CMP. dUTP + Cytidine <=> dUDP + CMP (R02372). Catalysed by uridine kinase: C7N77_14320.
- CTP => dCTP. CTP + Formate <=> dCTP + CO2 + H2O (R11636, EC 1.1.98.6). Catalysed by ribonucleoside-triphosphate reductase (formate): C7N77_09500.
- 5-Methylcytosine => Thymine. 5-Methylcytosine + H2O <=> Thymine + Ammonia (R01411, EC 3.5.4.1). Catalysed by cytosine/creatinine deaminase: C7N77_04355.
- Pseudouridine => Pseudouridine 5'-phosphate. ATP + Pseudouridine <=> ADP + Pseudouridine 5'-phosphate (R03315, EC 2.7.1.83). Catalysed by pseudouridine kinase: C7N77_20235.
- 2',3'-Cyclic UMP => 3'-UMP. 2',3'-Cyclic UMP + H2O <=> 3'-UMP (R03538, EC 3.1.4.16). Catalysed by 2',3'-cyclic-nucleotide 2'-phosphodiesterase / 3'-nucleotidase: C7N77_01920.
- 3'-UMP => Uridine. 3'-UMP + H2O <=> Uridine + Orthophosphate (R01877, EC 3.1.3.6). Catalysed by 2',3'-cyclic-nucleotide 2'-phosphodiesterase / 3'-nucleotidase: C7N77_01920; 5'/3'-nucleotidase: C7N77_07515.
- 2',3'-Cyclic CMP => 3'-CMP. 2',3'-Cyclic CMP + H2O <=> 3'-CMP (R03929, EC 3.1.4.16). Catalysed by 2',3'-cyclic-nucleotide 2'-phosphodiesterase / 3'-nucleotidase: C7N77_01920.
- 3'-CMP => Cytidine. 3'-CMP + H2O <=> Cytidine + Orthophosphate (R02370, EC 3.1.3.6). Catalysed by 2',3'-cyclic-nucleotide 2'-phosphodiesterase / 3'-nucleotidase: C7N77_01920; 5'/3'-nucleotidase: C7N77_07515.

## Compounds on the reference map, across all species
UDP; DNA; RNA; CMP; CTP; L-Glutamine; UTP; Urea; beta-Alanine; UMP; Uracil; CDP; 5-Phospho-alpha-D-ribose 1-diphosphate; Carbamoyl phosphate; Thymine; Thymidine; 3-Oxopropanoate; dCMP; Orotate; Uridine; (S)-Dihydroorotate; dTDP; dTMP; dUMP; Cytosine; Malonate; 5,6-Dihydrouracil; N-Carbamoyl-L-aspartate; dCTP; dTTP; dUTP; Cytidine; Deoxyuridine; 2-Deoxy-D-ribose 1-phosphate; dCDP; Barbiturate; Deoxycytidine; 3',5'-Cyclic CMP; 3-Hydroxypropanoate; Orotidine 5'-phosphate; Pseudouridine 5'-phosphate; (R)-3-Amino-2-methylpropanoate; dUDP; 3'-UMP; Carbamate; Pseudouridine; Methylmalonate; 2',3'-Cyclic CMP; 2',3'-Cyclic UMP; 5-Methylcytosine; 3-Ureidopropionate; 5-Hydroxymethyldeoxycytidylate; 5-Methylbarbiturate; 3'-CMP; P1,P4-Bis(5'-uridyl) tetraphosphate; 2'-Deoxy-5-hydroxymethylcytidine-5'-diphosphate; 2'-Deoxy-5-hydroxymethylcytidine-5'-triphosphate; 3-Oxo-3-ureidopropanoate; (Z)-3-Ureidoacrylate peracid; (Z)-3-Peroxyaminoacrylate; Aminoacrylate; Ureidoacrylate; 3-Oxo-3-ureidoisobutyrate; (R)-5,6-Dihydrothymine; (R)-3-Ureidoisobutyrate; 3',5'-Cyclic UMP

## Modules complete in this genome
- De novo pyrimidine biosynthesis, glutamine (+ PRPP) => UMP (M00051)
- Pyrimidine ribonucleotide biosynthesis, UMP => UDP/UTP,CDP/CTP (M00052)
- Deoxyribonucleotide biosynthesis, ADP/GDP/CDP/UDP => dATP/dGTP/dCTP/dUTP (M00053)
- Pyrimidine deoxyribonucleotide biosynthesis, UDP => dTTP (M00938)

## Related pathways
- Pentose phosphate pathway; Arginine biosynthesis; Alanine, aspartate and glutamate metabolism; Valine, leucine and isoleucine degradation; beta-Alanine metabolism
